Clusters of the STRING functional association network
Organism: Palaeococcus pacificus DY20341

Mixed, incl. KR domain, and Aldo-keto reductase: PAP_RS07385, PAP_RS07390, PAP_RS07395, PAP_RS07400, PAP_RS07405, PAP_RS07410, PAP_RS07415, PAP_RS07420
Mixed, incl. Polysaccharide catabolic process, and Acetyltransferase (GNAT) domain: PAP_07575, PAP_RS07425, PAP_RS07430, PAP_RS07435, PAP_RS07440
Mixed, incl. Carotenoid metabolic process, and Lysylphosphatidylglycerol synthase TM region: PAP_RS07745, PAP_RS07750, PAP_RS07755, PAP_RS07760, PAP_RS07765
Mixed, incl. Sulfur relay system, and Thiamine biosynthetic process: thiC, mobA, PAP_RS00885, PAP_RS00970, PAP_RS00975, PAP_RS00980, PAP_RS00985, PAP_RS00990, PAP_RS01000, PAP_RS01005, PAP_RS01370, moaC, PAP_RS03945, thiM, thiE, thiD, PAP_RS04815, PAP_RS04825, PAP_RS04830, thiI, PAP_RS04840, PAP_RS05050, PAP_RS05430, PAP_RS05435, PAP_RS05440, PAP_RS05445, PAP_RS05450, PAP_RS06160, PAP_RS06485, PAP_RS06490, moaA, PAP_RS07580, for, PAP_RS08460, thiI-2, PAP_RS08720, PAP_RS08825, PAP_RS08830, PAP_RS08835, PAP_RS08840, PAP_RS08845, PAP_RS08860, PAP_RS09750, PAP_RS09755
Mixed, incl. Prosthetic group metabolic process, and Thiamine biosynthetic process: thiC, mobA, PAP_RS00885, PAP_RS00970, PAP_RS00975, PAP_RS00980, PAP_RS00985, PAP_RS00990, PAP_RS01000, PAP_RS01005, PAP_RS01370, moaC, PAP_RS03945, thiM, thiE, thiD, PAP_RS05050, PAP_RS05430, PAP_RS05435, PAP_RS05440, PAP_RS05445, PAP_RS05450, PAP_RS06160, PAP_RS06485, PAP_RS06490, moaA, PAP_RS07580, for, PAP_RS08460, PAP_RS08720, PAP_RS08825, PAP_RS08830, PAP_RS08835, PAP_RS08840, PAP_RS08845, PAP_RS08860
Mixed, incl. Prosthetic group metabolic process, and Thiamine biosynthetic process: thiC, mobA, PAP_RS00885, PAP_RS00990, PAP_RS01000, PAP_RS01005, PAP_RS01370, moaC, thiM, thiE, thiD, PAP_RS05050, PAP_RS05430, PAP_RS05435, PAP_RS05440, PAP_RS05445, PAP_RS05450, PAP_RS06160, PAP_RS06485, PAP_RS06490, moaA, PAP_RS07580, PAP_RS08460, PAP_RS08720, PAP_RS08840
Prosthetic group metabolic process, and ThiF family: thiC, mobA, PAP_RS00990, PAP_RS01000, PAP_RS01005, PAP_RS01370, moaC, thiM, thiE, thiD, PAP_RS06160, PAP_RS06485, PAP_RS06490, moaA, PAP_RS07580, PAP_RS08460, PAP_RS08720, PAP_RS08840
Prosthetic group metabolic process, and ThiF family: PAP_RS00990, PAP_RS01000, PAP_RS01005, PAP_RS01370, mobA, moaC, PAP_RS06160, PAP_RS06485, PAP_RS06490, moaA, PAP_RS07580, PAP_RS08460, PAP_RS08720, PAP_RS08840
ThiF family, and ThiS family: PAP_RS00990, PAP_RS01000, PAP_RS01005, PAP_RS06160, PAP_RS08460, PAP_RS08720
Molybdenum cofactor biosynthesis, and MoaB/Mog domain: mobA, moaC, PAP_RS06485, PAP_RS06490, moaA, PAP_RS07580
Mixed, incl. Molybdate ion transport, and FMN-binding split barrel: PAP_RS05430, PAP_RS05435, PAP_RS05440, PAP_RS05445, PAP_RS05450
Mixed, incl. Aldehyde ferredoxin oxidoreductase activity, and 7Fe ferredoxin: PAP_RS00970, PAP_RS00975, PAP_RS00980, PAP_RS00985, PAP_RS03945, for, PAP_RS08845
Thil, AANH domain, and Protein of unknown function DUF998: PAP_RS04825, PAP_RS04830, thiI, PAP_RS04840, thiI-2
Mixed, incl. Plasma membrane protein complex, and Nitrogen fixation: PAP_RS01245, PAP_RS01525, sufC, smsB, PAP_RS03130, PAP_RS03910, PAP_RS03915, cobN, PAP_RS03925, PAP_RS03930, PAP_RS03935, PAP_RS03940, PAP_RS04290, PAP_RS05030, PAP_RS05975, PAP_RS05980, PAP_06045, PAP_RS05990, feoB, PAP_RS06000, PAP_RS06005, PAP_RS06010, PAP_RS06155, PAP_RS06350, PAP_RS06355, PAP_RS06365, PAP_RS06370, PAP_RS06435, PAP_RS06440, PAP_RS06500, PAP_RS06580, PAP_RS06585, PAP_RS06600, PAP_RS06605, PAP_RS08465, PAP_RS08470, PAP_RS08475, PAP_RS08480, PAP_RS08485, PAP_RS08745, PAP_RS08780, PAP_RS08785, PAP_RS08790
Mixed, incl. Nitrogen fixation, and Periplasmic binding protein: PAP_RS01245, PAP_RS01525, sufC, smsB, PAP_RS03130, PAP_RS03910, PAP_RS03915, cobN, PAP_RS03925, PAP_RS03930, PAP_RS03935, PAP_RS03940, PAP_RS04290, PAP_RS05975, PAP_RS05980, PAP_06045, PAP_RS05990, feoB, PAP_RS06000, PAP_RS06005, PAP_RS06010, PAP_RS06155, PAP_RS06350, PAP_RS06355, PAP_RS06365, PAP_RS06370, PAP_RS06435, PAP_RS06440, PAP_RS08465, PAP_RS08470, PAP_RS08475, PAP_RS08480, PAP_RS08485, PAP_RS08745, PAP_RS08780, PAP_RS08785, PAP_RS08790
Mixed, incl. Nitrogen fixation, and Iron-sulfur cluster assembly: PAP_RS01245, PAP_RS01525, sufC, smsB, PAP_RS04290, PAP_06045, PAP_RS05990, feoB, PAP_RS06000, PAP_RS06005, PAP_RS06010, PAP_RS06350, PAP_RS06355, PAP_RS06365, PAP_RS06370, PAP_RS06435, PAP_RS06440, PAP_RS08485, PAP_RS08780, PAP_RS08785, PAP_RS08790
Mixed, incl. Nitrogen fixation, and Iron-sulfur cluster assembly: PAP_RS01245, PAP_RS01525, sufC, smsB, PAP_RS04290, PAP_RS06350, PAP_RS06355, PAP_RS06365, PAP_RS06370, PAP_RS06435, PAP_RS06440, PAP_RS08485, PAP_RS08780, PAP_RS08785, PAP_RS08790
Mixed, incl. Cysteine desulfurase, and CobQ/CobB/MinD/ParA nucleotide binding domain: PAP_RS01245, sufC, smsB, PAP_RS06350, PAP_RS06365, PAP_RS06440
Ribosome biogenesis, and Ferrous iron transport protein B: PAP_RS00400, PAP_RS01280, PAP_RS01620, rpl13, PAP_RS02080, rps8e, PAP_RS02965, rpl7ae, flpA, PAP_RS09420
Nitrogen fixation, and Metallochaperone activity: PAP_RS04290, PAP_RS06355, PAP_RS06370, PAP_RS06435, PAP_RS08485
Ribosomal large subunit biogenesis, and Ribosomal large subunit binding: PAP_RS01280, PAP_RS02080, rps8e, PAP_RS02965, PAP_RS09420
Mixed, incl. rRNA base methylation, and Ferrous iron transport protein B: PAP_RS05990, feoB, PAP_RS06000, PAP_RS06005, PAP_RS06010
Mixed, incl. Periplasmic binding protein, and FecCD transport family: PAP_RS03130, PAP_RS03910, PAP_RS03915, cobN, PAP_RS03925, PAP_RS03930, PAP_RS03935, PAP_RS03940, PAP_RS05975, PAP_RS05980, PAP_RS06155, PAP_RS08465, PAP_RS08470, PAP_RS08475, PAP_RS08480, PAP_RS08745
Periplasmic binding protein, and Iron ion transmembrane transport: PAP_RS03130, PAP_RS05975, PAP_RS05980, PAP_RS06155, PAP_RS08745
Mixed, incl. Ligase activity, forming nitrogen-metal bonds, and FecCD transport family: PAP_RS03915, cobN, PAP_RS03925, PAP_RS03930, PAP_RS03935, PAP_RS03940
Mixed, incl. Protein MJ0683-like, and DTXR-type HTH domain: PAP_RS05030, PAP_RS06500, PAP_RS06580, PAP_RS06585, PAP_RS06600, PAP_RS06605
Mixed, incl. MacB, ATP-binding domain, and FtsX-like permease family: PAP_RS00915, PAP_RS00920, PAP_RS00925, PAP_RS00930, PAP_RS08525, PAP_RS08530, PAP_RS08535, PAP_RS08540, PAP_RS08545, PAP_RS08550, PAP_RS10125, PAP_RS08570
Methyltransferase type 11, and MacB, ATP-binding domain: PAP_RS08540, PAP_RS08545, PAP_RS08550, PAP_RS10125, PAP_RS08570
Mixed, incl. ABC-2 transporter, and Glycoside transport: PAP_RS01250, PAP_RS01255, PAP_RS01260, PAP_RS01265, PAP_RS01270, PAP_RS02505, PAP_RS10090, thrC, PAP_RS02540, PAP_RS02550, PAP_RS02555, PAP_RS02770, PAP_RS02775, PAP_RS02780, PAP_RS02785, PAP_RS02790, mutS2, PAP_RS06505, PAP_RS06510, PAP_RS06515, relB, PAP_RS06525, PAP_RS06530, PAP_RS06535, PAP_RS10265, PAP_RS07140, PAP_RS07145, PAP_RS07150, PAP_RS07155, PAP_RS07965, PAP_RS07970, PAP_RS07975, PAP_RS07980, PAP_08155, PAP_RS08115, PAP_RS08120, PAP_RS08125, PAP_RS08130, PAP_RS08135, mobB, PAP_RS08595, PAP_RS08600, PAP_RS08605, PAP_RS08610, PAP_RS08615, PAP_RS08620, PAP_RS08625, PAP_RS08630, PAP_RS08635, PAP_RS08640, PAP_RS08645, PAP_RS08650, PAP_RS08655, PAP_RS08660, PAP_RS08665, PAP_RS08670, PAP_RS08675
Mixed, incl. ABC-2 transporter, and Glycoside transport: PAP_RS01250, PAP_RS01255, PAP_RS01260, PAP_RS01265, PAP_RS01270, PAP_RS02505, PAP_RS10090, thrC, PAP_RS02540, PAP_RS02550, PAP_RS02555, PAP_RS02770, PAP_RS02775, PAP_RS02780, PAP_RS02785, PAP_RS02790, mutS2, PAP_RS06505, PAP_RS06510, PAP_RS06515, relB, PAP_RS06525, PAP_RS06530, PAP_RS06535, PAP_RS10265, PAP_RS07140, PAP_RS07145, PAP_RS07150, PAP_RS07155, PAP_RS07965, PAP_RS07970, PAP_RS07975, PAP_RS07980, PAP_08155, PAP_RS08115, PAP_RS08120, PAP_RS08125, PAP_RS08130, PAP_RS08135, mobB
Mixed, incl. ABC-2 transporter, and Glycoside transport: PAP_RS01250, PAP_RS01255, PAP_RS01260, PAP_RS01265, PAP_RS01270, PAP_RS02505, PAP_RS10090, thrC, PAP_RS02540, PAP_RS02550, PAP_RS02555, PAP_RS02770, PAP_RS02775, PAP_RS02780, PAP_RS02785, PAP_RS02790, mutS2, PAP_RS07140, PAP_RS07145, PAP_RS07150, PAP_RS07155, PAP_RS07965, PAP_RS07970, PAP_RS07975, PAP_RS07980, PAP_08155, PAP_RS08115, PAP_RS08120, PAP_RS08125, PAP_RS08130, PAP_RS08135, mobB
Mixed, incl. ABC-2 transporter, and Glycoside transport: PAP_RS01250, PAP_RS01255, PAP_RS01260, PAP_RS01265, PAP_RS01270, PAP_RS02770, PAP_RS02775, PAP_RS02780, PAP_RS02785, PAP_RS02790, mutS2, PAP_RS07140, PAP_RS07145, PAP_RS07150, PAP_RS07155, PAP_RS07965, PAP_RS07970, PAP_RS07975, PAP_RS07980, PAP_08155, PAP_RS08115, PAP_RS08120, PAP_RS08125, PAP_RS08130, PAP_RS08135, mobB
Mixed, incl. ABC-2 transporter, and Glycoside transport: PAP_RS01250, PAP_RS01255, PAP_RS01260, PAP_RS01265, PAP_RS01270, PAP_RS07965, PAP_RS07970, PAP_RS07975, PAP_RS07980, PAP_08155
Mixed, incl. Transcription factor TFIID (or TATA-binding protein, TBP), and ABC-2 transporter: PAP_RS01250, PAP_RS01255, PAP_RS01260, PAP_RS01265, PAP_RS01270
Mixed, incl. Daunorubicin resistance ABC transporter ATP-binding subunit DrrA, and CDC48, domain 2: PAP_RS07965, PAP_RS07970, PAP_RS07975, PAP_RS07980, PAP_08155
Mixed, incl. ABC-2 type transporter, and Domain of unknown function DUF4162: PAP_RS02770, PAP_RS02775, PAP_RS02780, PAP_RS02785, PAP_RS02790, mutS2, PAP_RS08115, PAP_RS08120, PAP_RS08125, PAP_RS08130, PAP_RS08135, mobB
Mixed, incl. ABC-2 type transporter, and Daunorubicin resistance ABC transporter ATP-binding subunit DrrA: PAP_RS08115, PAP_RS08120, PAP_RS08125, PAP_RS08130, PAP_RS08135, mobB
ABC-2 family transporter protein, and Encapsulin nanocompartment: PAP_RS02770, PAP_RS02775, PAP_RS02780, PAP_RS02785, PAP_RS02790
Mixed, incl. Threonine biosynthesis, and Domain of unknown function DUF4162: PAP_RS02505, PAP_RS10090, thrC, PAP_RS02540, PAP_RS02550, PAP_RS02555
Predicted membrane protein (DUF2178), and ABC-2 transporter: PAP_RS06505, PAP_RS06510, relB, PAP_RS06525, PAP_RS06530
